Pyridoxal 5'-phosphate biosynthesis in Kribbella pratensis

Class: Cofactor biosynthesis. Proteins placed by automatic annotation (unreviewed entries).

Member: pyridoxal 5'-phosphate synthase (glutamine hydrolyzing) (EC 4.3.3.6). Genes: pdxS (EV653_2918, A0A4R8CNP0)
  aldehydo-D-ribose 5-phosphate + D-glyceraldehyde 3-phosphate + L-glutamine = pyridoxal 5'-phosphate + L-glutamate + phosphate + 3 H2O + H(+) [RHEA:31507]
Member: pyridoxal 5'-phosphate synthase (glutamine hydrolyzing) (EC 4.3.3.6); glutaminase (EC 3.5.1.2). Genes: pdxT (EV653_2912, A0A4R8CNN2)
  aldehydo-D-ribose 5-phosphate + D-glyceraldehyde 3-phosphate + L-glutamine = pyridoxal 5'-phosphate + L-glutamate + phosphate + 3 H2O + H(+) [RHEA:31507]
  L-glutamine + H2O = L-glutamate + NH4(+) [RHEA:15889]
